AGORA2 Lactobacillus paracasei subsp paracasei Lpp46: Peptide metabolism
Organism: Lactobacillus paracasei subsp paracasei Lpp46
18 reactions and 3 genes.
Reactions are grouped by the subsystem they have in other AGORA2 strains.

1. Hydrolysis of L-alanyl-L-aspartate (ALAASP1c), EC 3.4.11.23
   L-alanyl-L-aspartate + H2O ⇌ L-alanine + L-aspartate  (cytoplasm)
   Genes: LPP46_RS04735 or LPP46_RS01665 or LPP46_RS07235

2. Hydrolysis of L-alanyl-L-glutamine (ALAGLN1c), EC 3.4.11.23
   L-alanyl-L-glutamine + H2O ⇌ L-alanine + L-glutamine  (cytoplasm)
   Genes: LPP46_RS04735 or LPP46_RS01665 or LPP46_RS07235

3. Hydrolysis of L-alanyl-L-glutamate (ALAGLU1c), EC 3.4.11.23
   L-alanyl-L-glutamate + H2O ⇌ L-alanine + L-glutamate  (cytoplasm)
   Genes: LPP46_RS04735 or LPP46_RS01665 or LPP46_RS07235

4. Hydrolysis of L-alanylglycine (ALAGLY1c), EC 3.4.11.23
   L-alanylglycine + H2O ⇌ L-alanine + Glycine  (cytoplasm)
   Genes: LPP46_RS04735 or LPP46_RS07235 or LPP46_RS01665

5. Hydrolysis of L-alanyl-L-histidine (ALAHIS1c), EC 3.4.11.23
   L-alanyl-L-histidine + H2O ⇌ L-alanine + L-histidine  (cytoplasm)
   Genes: LPP46_RS04735 or LPP46_RS07235 or LPP46_RS01665

6. Hydrolysis of L-alanyl-L-leucine (ALALEU1c), EC 3.4.11.23
   L-alanyl-L-leucine + H2O ⇌ L-alanine + L-leucine  (cytoplasm)
   Genes: LPP46_RS04735 or LPP46_RS07235 or LPP46_RS01665

7. Hydrolysis of L-alanyl-L-threonine (ALATHR1c), EC 3.4.11.23
   L-alanyl-L-threonine + H2O ⇌ L-alanine + L-threonine  (cytoplasm)
   Genes: LPP46_RS04735 or LPP46_RS07235 or LPP46_RS01665

8. Hydrolysis of L-methionyl-L-alanine (METALA1c), EC 3.4.11.23
   H2O + L-methionyl-L-alanine ⇌ L-alanine + L-methionine  (cytoplasm)
   Genes: LPP46_RS04735 or LPP46_RS01665 or LPP46_RS07235

9. Hydrolysis of Glycyl-L-methionine (GLYMET1c), EC 3.4.11.23
   Glycyl-L-methionine + H2O ⇌ Glycine + L-methionine  (cytoplasm)
   Genes: LPP46_RS04735 or LPP46_RS07235 or LPP46_RS01665

10. Hydrolysis of Glycyl-L-asparagine (GLYASN1c), EC 3.4.11.23
   Glycyl-L-asparagine + H2O ⇌ L-asparagine + Glycine  (cytoplasm)
   Genes: LPP46_RS04735 or LPP46_RS07235 or LPP46_RS01665

11. Hydrolysis of Glycyl-L-aspartate (GLYASP1c), EC 3.4.11.23
   Glycyl-L-aspartate + H2O ⇌ L-aspartate + Glycine  (cytoplasm)
   Genes: LPP46_RS04735 or LPP46_RS07235 or LPP46_RS01665

12. Hydrolysis of Glycyl-L-glutamine (GLYGLN1c), EC 3.4.11.23
   Glycyl-L-glutamine + H2O ⇌ L-glutamine + Glycine  (cytoplasm)
   Genes: LPP46_RS04735 or LPP46_RS01665 or LPP46_RS07235

13. Hydrolysis of Glycyl-L-glutamate (GLYGLU1c), EC 3.4.11.23
   Glycyl-L-glutamate + H2O ⇌ L-glutamate + Glycine  (cytoplasm)
   Genes: LPP46_RS04735 or LPP46_RS07235 or LPP46_RS01665

14. Hydrolysis of Glycylleucine (GLYLEUHYDROc), EC 3.4.11.2
   Glycylleucine + H2O ⇌ Glycine + L-leucine  (cytoplasm)
   Genes: LPP46_RS04735 or LPP46_RS01665 or LPP46_RS07235

15. Hydrolysis of Glycylphenylalanine (GLYPHEHYc), EC 3.4.11.2
   Glycylphenylalanine + H2O ⇌ Glycine + L-phenylalanine  (cytoplasm)
   Genes: LPP46_RS04735 or LPP46_RS01665 or LPP46_RS07235

16. Hydrolysis of Prolylglycine (GLYPROPRO1c), EC 3.4.13.18
   Glycylproline + H2O ⇌ Glycine + L-proline  (cytoplasm)
   Genes: LPP46_RS04735 or LPP46_RS07235 or LPP46_RS01665

17. Hydrolysis of Glycyl-L-tyrosine (GLYTYR1c), EC 3.4.11.23
   Glycyl-L-tyrosine + H2O ⇌ Glycine + L-tyrosine  (cytoplasm)
   Genes: LPP46_RS04735 or LPP46_RS01665 or LPP46_RS07235

18. Gly-Cys aminopeptidase (AMPTASEGC)
   Gly-Cys + H2O → L-cysteine + Glycine  (cytoplasm)
   Genes: LPP46_RS04735 or LPP46_RS01665 or LPP46_RS07235

Genes: LPP46_RS04735, LPP46_RS01665, LPP46_RS07235